DNA damage response > nonhomologous end-joining (NHEJ) repair > Ku70-Ku80 helicase complex > component KU70
Chlamydomonas reinhardtii, MapMan bin assignment (PLAZA 5.0)

Identifier: 14.4.1.1
Parent bin: DNA damage response > nonhomologous end-joining (NHEJ) repair > Ku70-Ku80 helicase complex

Genes assigned to this bin (1):
- CHLRE_13g607500v5 (uncharacterized protein)
